Pyridoxine 5'-phosphate biosynthesis in Mucilaginibacter gilvus

Class: Cofactor biosynthesis. Proteins placed by automatic annotation (unreviewed entries).

Sub-pathway: pyridoxine 5'-phosphate from D-erythrose 4-phosphate
Step 3 of 5: phosphoserine transaminase (EC 2.6.1.52). Genes: serC (EPL05_16715, A0A3S3X4K2)
  4-(phosphooxy)-L-threonine + 2-oxoglutarate = (R)-3-hydroxy-2-oxo-4-phosphooxybutanoate + L-glutamate [RHEA:16573]
  O-phospho-L-serine + 2-oxoglutarate = 3-phosphooxypyruvate + L-glutamate [RHEA:14329]
Step 5 of 5: pyridoxine 5'-phosphate synthase (EC 2.6.99.2). Genes: pdxJ (EPL05_18720, A0A444MKP3)
  3-amino-2-oxopropyl phosphate + 1-deoxy-D-xylulose 5-phosphate = pyridoxine 5'-phosphate + phosphate + 2 H2O + H(+) [RHEA:15265]
